One subsystem of 1805475.3 (emmamglass/ProbioticsAndWomensHealth), a genome-scale metabolic model of Bacillus massilinigeriensis: 79 reactions and 116 genes.
The model file names no subsystems; reactions are grouped by the subsystem or pathway that their identifiers have in BiGG, VMH, KEGG or MetaCyc, so a group may be only a fragment of its pathway.
Identifiers like len:LEP3755_10520 are KEGG genes, often of other species, which seem to stand in for this genome's matching genes.

1. Adenylate Cyclase, Nucleus, EC 4.6.1.1
   ATP -> cAMP + PPi + H+  (cytosol)
   Genes: len:LEP3755_10520 or lfs:HFV01_24045 or rga:RGR602_CH00817 or bte:BTH_I0615 or aba:Acid345_2395 or sok:D0B54_20820 or marb:CJ263_17195 or sulr:B649_05835 or ter:Tery_3412 or cap:CLDAP_05270 or bmv:BMASAVP1_A2689 or dba:Dbac_0632 or doa:AXF15_00100 or arp:NIES39_E02730 or oxy:HCG48_24790 or lep:Lepto7376_4199 or lep:Lepto7376_1083 or rhl:LPU83_pLPU83d0820

2. Adenosine 3',5'-Phosphate 5'-Nucleotidohydrolase, Nucleus, EC 3.1.4.17, 3.1.4.53
   H2O + cAMP -> AMP + H+  (cytosol)
   Genes: ccoh:SAMEA4530647_0482 or metb:AW729_01355

3. Guanylate Cyclase, Nucleus, EC 4.6.1.1, 4.6.1.2
   GTP -> cGMP + PPi + H+  (cytosol)
   Genes: len:LEP3755_10520 or lfs:HFV01_24045 or rga:RGR602_CH00817 or bte:BTH_I0615 or aba:Acid345_2395 or sok:D0B54_20820 or marb:CJ263_17195 or sulr:B649_05835 or ter:Tery_3412 or cap:CLDAP_05270 or bmv:BMASAVP1_A2689 or dba:Dbac_0632 or doa:AXF15_00100 or arp:NIES39_E02730 or oxy:HCG48_24790 or lep:Lepto7376_4199 or lep:Lepto7376_1083 or rhl:LPU83_pLPU83d0820

4. Urate,Nadh:Oxygen Oxidoreductase (5-Hydroxyisourate Forming), EC 1.14.13.113
   O2 + Urate + NADH + H+ -> 5-Hydroxyisourate + H2O + NAD  (cytosol)
   Genes: kgy:EHF36_08190

5. Sulfate Adenylyltransferase, EC 2.7.7.4
   APS + PPi -> Sulfate + ATP  (cytosol)
   Genes: pmob:HG718_01310 or mee:DA075_27050 or fer:FNB15_04195 or vbr:A6E01_17600 or pasa:BAOM_0338 or gst:HW35_17435 or cck:Ccar_10415 or sulr:B649_04385 or rpc:RPC_4017 or gur:Gura_3828

6. Adenylylsulfate Kinase, EC 2.7.1.25
   ATP + APS <-> 3-phosphoadenylylsulfate + ADP + H+  (cytosol)
   Genes: pmob:HG718_01310 or lgy:T479_18475 or fer:FNB15_04195 or gst:HW35_17440 or cck:Ccar_10415 or rpc:RPC_4017 or gur:Gura_3828

7. 5'-Nucleotidase, EC 3.1.3.5
   H2O + AMP -> Adenosine + Phosphate  (cytosol)
   Genes: tco:Theco_3574 or bmur:ABE28_021220 or gel:IB49_08200 or fpla:A4U99_16375 or bmet:BMMGA3_15730 or ibu:IB211_02953c or pbut:DTO10_10430 or baci:B1NLA3E_18730 or bih:BIP78_1623 or nmk:CHR53_23625

8. Purine Nucleoside Phosphorylase, EC 2.4.2.1
   Phosphate + Adenosine <-> Adenine + Ribose 1-phosphate  (cytosol)
   Genes: bon:A361_18630 or bif:N288_17450

9. Amp Phosphoribohydrolase, EC 3.2.2.4
   H2O + AMP <-> alpha-D-Ribose 5-phosphate + Adenine  (cytosol)
   Genes: thig:FE785_09640

10. Deoxyadenosine:orthophosphate ribosyltransferase, EC 2.4.2.1
   Adenine + deoxyribose-1-phosphate -> Phosphate + Deoxyadenosine  (cytosol)
   Genes: bon:A361_18630 or bif:N288_17450

11. ATP:deoxyadenosine 5'-phosphotransferase, EC 2.7.1.76
   ATP + Deoxyadenosine <-> ADP + H+ + dAMP  (cytosol)
   Genes: bmet:BMMGA3_00100

12. 2'-Deoxyadenosine 5'-monophosphate phosphohydrolase, EC 3.1.3.5
   dAMP + H2O -> Deoxyadenosine + Phosphate  (cytosol)
   Genes: tco:Theco_3574 or bmur:ABE28_021220 or gel:IB49_08200 or fpla:A4U99_16375 or bmet:BMMGA3_15730 or ibu:IB211_02953c or pbut:DTO10_10430 or baci:B1NLA3E_18730 or bih:BIP78_1623 or nmk:CHR53_23625

13. Atp:Damp Phosphotransferase, EC 2.7.4.11, 2.7.4.3
   ATP + H+ + dAMP <-> ADP + dADP  (cytosol)
   Genes: bacq:DOE78_00830

14. dATP:pyruvate 2-O-phosphotransferase, EC 2.7.1.40
   dADP + Phosphoenolpyruvate + H+ <-> dATP + Pyruvate  (cytosol)
   Genes: bfd:NCTC4823_02230 or bon:A361_22210

15. GTP:pyruvate 2-O-phosphotransferase, EC 2.7.1.40
   Phosphoenolpyruvate + GDP + H+ <-> Pyruvate + GTP  (cytosol)
   Genes: bfd:NCTC4823_02230 or bon:A361_22210

16. dATP:pyruvate O2-phosphotransferase, EC 2.7.1.40
   dGDP + Phosphoenolpyruvate + H+ <-> dGTP + Pyruvate  (cytosol)
   Genes: bfd:NCTC4823_02230 or bon:A361_22210

17. Dgdp Phosphotransferase, EC 2.7.4.6
   ATP + dGDP <-> ADP + dGTP  (cytosol)
   Genes: pasa:BAOM_3530

18. 2'-Deoxyguanosine 5'-triphosphate diphosphohydrolase, EC 3.6.1.-, 3.6.1.19
   H2O + dGTP -> PPi + 2 H+ + dGMP  (cytosol)
   Genes: bmet:BMMGA3_12790 or gct:GC56T3_0826 or ntr:B0W44_04475

19. 2'-Deoxyguanosine 5'-monophosphate phosphohydrolase, EC 3.1.3.5
   dGMP + H2O -> Deoxyguanosine + Phosphate  (cytosol)
   Genes: tco:Theco_3574 or bmur:ABE28_021220 or gel:IB49_08200 or fpla:A4U99_16375 or bmet:BMMGA3_15730 or ibu:IB211_02953c or pbut:DTO10_10430 or baci:B1NLA3E_18730 or bih:BIP78_1623 or nmk:CHR53_23625

20. ATP:deoxyguanosine 5'-phosphotransferase, EC 2.7.1.113
   ATP + Deoxyguanosine <-> ADP + H+ + dGMP  (cytosol)
   Genes: bif:N288_00120

21. Dgmp Phosphotransferase, EC 2.7.4.12, 2.7.4.8
   ATP + H+ + dGMP <-> ADP + dGDP  (cytosol)
   Genes: bon:A361_09395

22. 2'-Deoxyguanosine 5'-diphosphate:oxidized-thioredoxin, EC 1.17.4.1
   GDP + trdrd <-> H2O + dGDP + trdox  (cytosol)
   Genes: bmet:BMMGA3_11515 or pbut:DTO10_00390 or pasa:BAOM_2107

23. 2'-Deoxyadenosine 5'-diphosphate:oxidized-thioredoxin, EC 1.17.4.1
   ADP + trdrd <-> H2O + dADP + trdox  (cytosol)
   Genes: bmet:BMMGA3_11515 or pbut:DTO10_00390 or pasa:BAOM_2107

24. Dadp Phosphotransferase, EC 2.7.4.6
   ATP + dADP <-> ADP + dATP  (cytosol)
   Genes: pasa:BAOM_3530

25. Adenine aminohydrolase, EC 3.5.4.2
   H2O + H+ + Adenine <-> NH3 + HYXN  (cytosol)
   Genes: bmet:BMMGA3_01705

26. Inosine:Phosphate Alpha-D-Ribosyltransferase, EC 2.4.2.1, 2.4.2.15
   HYXN + Ribose 1-phosphate -> Phosphate + Inosine  (cytosol)
   Genes: bon:A361_18630 or bif:N288_17450

27. 5'-AMP nucleotidase, EC 3.1.3.5, 3.1.3.99
   IMP + H2O <-> Inosine + Phosphate  (cytosol)
   Genes: tco:Theco_3574 or bmur:ABE28_021220 or gel:IB49_08200 or fpla:A4U99_16375 or bmet:BMMGA3_15730 or ibu:IB211_02953c or pbut:DTO10_10430 or baci:B1NLA3E_18730 or bih:BIP78_1623 or nmk:CHR53_23625

28. Deoxyinosine:orthophosphate ribosyltransferase, EC 2.4.2.1, 2.4.2.4
   HYXN + deoxyribose-1-phosphate -> Deoxyinosine + Phosphate  (cytosol)
   Genes: bon:A361_18630 or bif:N288_17450

29. Hypoxanthine Phosphoribosyltransferase, EC 2.4.2.8
   PRPP + HYXN -> PPi + H+ + IMP  (cytosol)
   Genes: bif:N288_00430

30. IMP dehydrogenase, EC 1.1.1.205
   H2O + NAD + IMP <-> NADH + H+ + XMP  (cytosol)
   Genes: bmet:BMMGA3_00070 or cau:Caur_0616 or bun:Bun01g_01770 or dun:FDZ78_11350 or stur:STURON_00105 or halp:DOS48_04445 or bhf:C3V43_14295

31. Xanthosine 5'-Phosphate Phosphohydrolase, EC 3.1.3.5
   XMP + H2O -> Xanthosine + Phosphate  (cytosol)
   Genes: tco:Theco_3574 or bmur:ABE28_021220 or gel:IB49_08200 or fpla:A4U99_16375 or bmet:BMMGA3_15730 or ibu:IB211_02953c or pbut:DTO10_10430 or baci:B1NLA3E_18730 or bih:BIP78_1623 or nmk:CHR53_23625

32. Gmp Synthetase, EC 6.3.4.1, 6.3.5.2
   ATP + NH3 + XMP -> PPi + AMP + 3 H+ + GMP  (cytosol)
   Genes: bmet:BMMGA3_01595

33. 5'-AMP nucleotidase, EC 3.1.3.5
   GMP + H2O <-> Guanosine + Phosphate  (cytosol)
   Genes: tco:Theco_3574 or bmur:ABE28_021220 or gel:IB49_08200 or fpla:A4U99_16375 or bmet:BMMGA3_15730 or ibu:IB211_02953c or pbut:DTO10_10430 or baci:B1NLA3E_18730 or bih:BIP78_1623 or nmk:CHR53_23625

34. Guanylate Kinase, EC 2.7.4.8
   ATP + H+ + GMP <-> ADP + GDP  (cytosol)
   Genes: bon:A361_09395

35. GMP synthase, EC 6.3.5.2
   H2O + ATP + L-Glutamine + XMP -> PPi + AMP + L-Glutamate + 3 H+ + GMP  (cytosol)
   Genes: bmet:BMMGA3_01595

36. ADENYLOSUCCINATE-SYNTHASE-RXN, EC 6.3.4.4
   GTP + L-Aspartate + IMP -> Phosphate + GDP + 2 H+ + Adenylosuccinate  (cytosol)
   Genes: bko:CKF48_10960

37. 6-N-(1,2-dicarboxyethyl)AMP AMP-lyase, EC 4.3.2.2
   Adenylosuccinate <-> AMP + Fumarate  (cytosol)
   Genes: bmet:BMMGA3_01645

38. 6-N-(1,2-Dicarboxyethyl)Amp Amp-Lyase, EC 4.3.2.2
   SAICAR <-> AICAR + Fumarate  (cytosol)
   Genes: bmet:BMMGA3_01645

39. 10-Formyltetrahydrofolate:5'-phosphoribosyl-5-amino-4-, EC 2.1.2.3
   10-Formyltetrahydrofolate + AICAR <-> FAICAR + Tetrahydrofolate  (cytosol)
   Genes: bacq:DOE78_01875

40. Phosphoribosylglycinamide Formyltransferase, EC 2.1.2.2
   10-Formyltetrahydrofolate + GAR <-> H+ + Tetrahydrofolate + N-Formyl-GAR  (cytosol)
   Genes: bmet:BMMGA3_01680

41. Phosphoribosylformylglycinamidine Synthase, EC 6.3.5.3
   N-Formyl-GAR + H2O + ATP + L-Glutamine -> 5'-Phosphoribosylformylglycinamidine + ADP + Phosphate + L-Glutamate + H+  (cytosol)
   Genes: hco:LOKO_01542 or taci:TDSAC_1210

42. Phosphoribosylformylglycinamidine Cyclo-Ligase, EC 6.3.3.1
   ATP + 5'-Phosphoribosylformylglycinamidine <-> AIR + ADP + Phosphate + H+  (cytosol)
   Genes: bpro:PMF13cell1_05378 or bon:A361_01890 or clt:CM240_2724

43. 5-Amino-1-(5-Phospho-D-Ribosyl)Imidazole:Carbon-Dioxide Ligase (Adp-Forming), EC 6.3.4.18
   ATP + H2CO3 + AIR -> 5-phosphoribosyl-5-carboxyaminoimidazole + ADP + Phosphate + 2 H+  (cytosol)
   Genes: bon:A361_01855

44. IMP 1,2-hydrolase (decyclizing), EC 2.1.2.3, 3.5.4.10
   FAICAR -> H2O + IMP  (cytosol)
   Genes: bacq:DOE78_01875

45. ADENPRIBOSYLTRAN-RXN, EC 2.4.2.7, 2.4.2.8
   PRPP + Adenine -> PPi + AMP + H+  (cytosol)
   Genes: syf:Synpcc7942_2454 or bif:N288_00430 or bif:N288_18840

46. Xanthosine:Orthophosphate Ribosyltransferase, EC 2.4.2.-, 2.4.2.1
   XAN + Ribose 1-phosphate -> Phosphate + Xanthosine  (cytosol)
   Genes: bon:A361_18630 or bif:N288_17450

47. Purine Nucleoside Phosphorylase, EC 2.4.2.1, 2.4.2.15
   Guanine + Ribose 1-phosphate -> Phosphate + Guanosine  (cytosol)
   Genes: bon:A361_18630 or bif:N288_17450

48. ADENOSINE-KINASE-RXN, EC 2.7.1.20, 2.7.1.74
   ATP + Adenosine -> ADP + AMP + H+  (cytosol)
   Genes: bmet:BMMGA3_00100

49. 3.6.4.9-RXN, EC 3.6.1.15, 3.6.1.3, 3.6.1.5
   H2O + ATP -> ADP + Phosphate + H+  (cytosol)
   Genes: tto:Thethe_00726 or gps:C427_1952 or aaxa:NCTC10138_00241 or opr:Ocepr_0567 or cthi:THC_1446 or too:C7K38_00710 or bcr:BCAH187_A3779 or cld:CLSPO_c13220 or cbj:H04402_01375 or cfm:BJL90_02685 or gst:HW35_00580 or coh:EAV92_14570 or meku:HUW50_23535 or saf:SULAZ_1426 or baci:B1NLA3E_19475 or gan:UMN179_00925

50. APS:ATP adenylyltransferase, EC 2.7.7.53
   ATP + APS -> AppppA + Sulfate + H+  (cytosol)
   Genes: atm:ANT_07310 or cef:CE0265 or suli:C1J05_04215

51. Bis(5'-Nucleosyl)-Tetraphosphatase (Symmetrical), EC 3.6.1.41
   H2O + AppppA <-> 2 ADP  (cytosol)
   Genes: bha:BH2845

52. ADP:ATP adenylyltransferase, EC 2.7.7.53
   ATP + ADP -> Phosphate + H+ + AppppA  (cytosol)
   Genes: atm:ANT_07310 or cef:CE0265 or suli:C1J05_04215

53. 2',3'-Cyclic GMP 3'-nucleotidohydrolase, EC 3.1.4.16
   2',3'-Cyclic GMP + H2O <-> Gp + H+  (cytosol)
   Genes: bmur:ABE28_021220 or bon:A361_13285 or nmk:CHR53_23625 or psor:RSJ16_05695

54. 3'-nucleotidase (GMP), EC 3.1.3.6
   H2O + Gp -> Phosphate + Guanosine  (cytosol)
   Genes: bmur:ABE28_021220 or bon:A361_13285 or nmk:CHR53_23625 or psor:RSJ16_05695

55. 2',3'-Cyclic AMP 3'-nucleotidohydrolase, EC 3.1.4.16
   2',3'-Cyclic AMP + H2O <-> 3'-AMP + H+  (cytosol)
   Genes: bmur:ABE28_021220 or bon:A361_13285 or nmk:CHR53_23625 or psor:RSJ16_05695

56. 3'-Adenosine monophosphate phosphohydrolase, EC 3.1.3.6
   H2O + 3'-AMP -> Phosphate + Adenosine  (cytosol)
   Genes: bmur:ABE28_021220 or bon:A361_13285 or nmk:CHR53_23625 or psor:RSJ16_05695

57. Adp-Ribose Pyrophosphatase, EC 3.6.1.-, 3.6.1.13, 3.6.1.21
   ADPribose + H2O -> AMP + 2 H+ + ribose-5-phosphate  (cytosol)
   Genes: bacq:DOE78_16480

58. Gtp Diphosphokinase, EC 2.7.6.5
   ATP + GTP <-> AMP + 2 H+ + Guanosine 5'-triphosphate,3'-diphosphate  (cytosol)
   Genes: bmet:BMMGA3_12330 or baci:B1NLA3E_01415 or bwh:A9C19_03600 or bon:A361_07620

59. Guanosine-5'-Triphosphate,3'-Diphosphate Pyrophosphatase, EC 3.6.1.11, 3.6.1.40
   Guanosine 5'-triphosphate,3'-diphosphate + H2O -> Guanosine 3',5'-bis(diphosphate) + Phosphate + H+  (cytosol)
   Genes: tid:Thein_0147

60. Guanosine-3',5'-bis(diphosphate) 3'-pyrophosphohydrolase, EC 3.1.7.2
   H2O + Guanosine 3',5'-bis(diphosphate) -> PPi + GDP  (cytosol)
   Genes: bmet:BMMGA3_12330 or bmh:BMWSH_2793

61. Deoxyguanosine:orthophosphate ribosyltransferase, EC 2.4.2.1, 2.4.2.4
   deoxyribose-1-phosphate + Guanine -> Phosphate + Deoxyguanosine  (cytosol)
   Genes: bon:A361_18630 or bif:N288_17450

62. ATP:IDP phosphotransferase, EC 2.7.4.6
   IDP + ATP <-> ITP + ADP  (cytosol)
   Genes: pasa:BAOM_3530

63. Inosine 5'-triphosphate pyrophosphohydrolase, EC 3.6.1.-, 3.6.1.19, 3.6.1.8
   H2O + ITP -> PPi + 2 H+ + IMP  (cytosol)
   Genes: bmet:BMMGA3_12790 or gct:GC56T3_0826 or ntr:B0W44_04475 or gan:UMN179_00925

64. ATP:ADP phosphatransferase
   ->
   Genes: pasa:BAOM_3530 Closed in the default model.

65. Gdp Phosphotransferase, EC 2.7.4.6
   ATP + GDP <-> ADP + GTP  (cytosol)
   Genes: pasa:BAOM_3530

66. Atp:Didp Phosphotransferase, EC 2.7.4.6
   dIDP + ATP <-> dITP + ADP  (cytosol)
   Genes: pasa:BAOM_3530

67. 2'-Deoxyinosine-5'-triphosphate pyrophosphohydrolase, EC 3.6.1.-, 3.6.1.19
   H2O + dITP -> dIMP + PPi + 2 H+  (cytosol)
   Genes: bmet:BMMGA3_12790 or gct:GC56T3_0826 or ntr:B0W44_04475

68. Diphosphate 5-Phospho-Alpha-D-Ribosyltransferase, EC 2.4.2.22, 2.4.2.7, 2.4.2.8
   PRPP + Guanine -> PPi + H+ + GMP  (cytosol)
   Genes: syf:Synpcc7942_2454 or bif:N288_00430 or thl:TEH_15350 or bif:N288_18840

69. 1-(5'-Phosphoribosyl)-5-Amino-4-Imidazolecarboxamide:Pyrophosphate Phosphoribosyltransferase, EC 2.4.2.7
   5-Amino-4-imidazolecarboxyamide + PRPP -> AICAR + PPi + H+  (cytosol)
   Genes: syf:Synpcc7942_2454 or bif:N288_18840

70. Xmp:Pyrophosphate Phosphoribosyltransferase, EC 2.4.2.22, 2.4.2.8
   PRPP + XAN -> PPi + H+ + XMP  (cytosol)
   Genes: bif:N288_00430 or thl:TEH_15350

71. ATP:carbamate phosphotransferase, EC 2.7.2.2
   ADP + 2 H+ + Carbamoylphosphate -> ATP + CO2 + NH3  (cytosol)
   Genes: bcy:Bcer98_0351

72. XTP pyrophosphohydrolase, EC 3.6.1.-, 3.6.1.19, 3.6.1.66
   XTP + H2O -> PPi + 2 H+ + XMP  (cytosol)
   Genes: bmet:BMMGA3_12790 or gct:GC56T3_0826 or ntr:B0W44_04475

73. GTP diphosphohydrolase (diphosphate-forming), EC 3.6.1.19, 3.6.1.8
   H2O + GTP -> PPi + 2 H+ + GMP  (cytosol)
   Genes: bmet:BMMGA3_12790 or gct:GC56T3_0826 or ntr:B0W44_04475 or gan:UMN179_00925

74. 5-carboxyamino-1-(5-phospho-D-ribosyl)imidazole carboxymutase, EC 5.4.99.18
   5'-Phosphoribosyl-4-carboxy-5-aminoimidazole -> H+ + 5-phosphoribosyl-5-carboxyaminoimidazole  (cytosol)
   Genes: bon:A361_01850

75. Glutamine Ribosylpyrophosphate 5-Phosphate Amidotransferase, EC 2.4.2.14
   H2O + L-Glutamine + PRPP -> PPi + L-Glutamate + H+ + 5-Phosphoribosylamine  (cytosol)
   Genes: bif:N288_01695

76. Phosphoribosylglycinamide Synthetase, EC 6.3.4.13
   5-Phosphoribosylamine + ATP + Glycine -> GAR + ADP + Phosphate + H+  (cytosol)
   Genes: bon:A361_01905

77. Adenylokinase, EC 2.7.4.3
   ATP + AMP + H+ <-> 2 ADP  (cytosol)
   Genes: bacq:DOE78_00830

78. Phosphoribosylaminoimidazole-Succinocarboxamide Synthetase, EC 6.3.2.6
   ATP + L-Aspartate + 5'-Phosphoribosyl-4-carboxy-5-aminoimidazole -> ADP + Phosphate + 2 H+ + SAICAR  (cytosol)
   Genes: bcir:C2I06_21715

79. ATP Pyrophosphatase, EC 3.6.1.8
   H2O + ATP -> PPi + AMP + 2 H+  (cytosol)
   Genes: gan:UMN179_00925

Subsystem: Purine metabolism